MapMan bin: RNA biosynthesis > RNA polymerase II-dependent transcription > transcription co-activation > TFIId complex > component TAF15
Species: Cardamine hirsuta
Database: MapMan bin assignment (PLAZA 5.0)
Identifier: 15.3.4.2.10
Parent bin: RNA biosynthesis > RNA polymerase II-dependent transcription > transcription co-activation > TFIId complex

Genes assigned to this bin (1):
- CARHR040350
